GDP-L-fucose biosynthesis via de novo pathway in Thelazia callipaeda

Class: Nucleotide-sugar biosynthesis. Proteins placed by automatic annotation (unreviewed entries).

Other members. Genes: TCLT_LOCUS6590 (A0A0N5D184)
